Spermidine biosynthesis in Fictibacillus solisalsi

Class: Amine and polyamine biosynthesis. Proteins placed by automatic annotation (unreviewed entries).

Sub-pathway: spermidine from putrescine
Step 1 of 1: spermidine synthase (EC 2.5.1.16). Genes: speE (SAMN04488137_4399, A0A1H0B890)
  S-adenosyl 3-(methylsulfanyl)propylamine + putrescine = S-methyl-5'-thioadenosine + spermidine + H(+) [RHEA:12721]
